PGSC0003DMG400002495 targets
Solanum tuberosum, PlantRegMap

Method: promoter scan with the factor's binding motif, no further support

Genes with the motif in their promoter (937):
CER6, GWD3, LSM4, Pain-1, PGSC0003DMG400000013, PGSC0003DMG400000015, PGSC0003DMG400000016, PGSC0003DMG400000075, PGSC0003DMG400000101, PGSC0003DMG400000116, PGSC0003DMG400000261, PGSC0003DMG400000275, PGSC0003DMG400000295, PGSC0003DMG400000343, PGSC0003DMG400000370, PGSC0003DMG400000408, PGSC0003DMG400000409, PGSC0003DMG400000433, PGSC0003DMG400000484, PGSC0003DMG400000545, PGSC0003DMG400000568, PGSC0003DMG400000599, PGSC0003DMG400000606, PGSC0003DMG400000708, PGSC0003DMG400000751,
PGSC0003DMG400000775, PGSC0003DMG400000836, PGSC0003DMG400000872, PGSC0003DMG400000881, PGSC0003DMG400000886, PGSC0003DMG400000924, PGSC0003DMG400000941, PGSC0003DMG400000954, PGSC0003DMG400000995, PGSC0003DMG400001091, PGSC0003DMG400001400, PGSC0003DMG400001507, PGSC0003DMG400001560, PGSC0003DMG400001676, PGSC0003DMG400001679, PGSC0003DMG400001801, PGSC0003DMG400001842, PGSC0003DMG400001851, PGSC0003DMG400001853, PGSC0003DMG400001865, PGSC0003DMG400002000, PGSC0003DMG400002017, PGSC0003DMG400002166, PGSC0003DMG400002217, PGSC0003DMG400002391,
PGSC0003DMG400002399, PGSC0003DMG400002463, PGSC0003DMG400002525, PGSC0003DMG400002560, PGSC0003DMG400002567, PGSC0003DMG400002578, PGSC0003DMG400002584, PGSC0003DMG400002624, PGSC0003DMG400002708, PGSC0003DMG400002755, PGSC0003DMG400002821, PGSC0003DMG400002865, PGSC0003DMG400002871, PGSC0003DMG400002900, PGSC0003DMG400003067, PGSC0003DMG400003076, PGSC0003DMG400003104, PGSC0003DMG400003129, PGSC0003DMG400003145, PGSC0003DMG400003230, PGSC0003DMG400003248, PGSC0003DMG400003313, PGSC0003DMG400003339, PGSC0003DMG400003449, PGSC0003DMG400003558,
PGSC0003DMG400003615, PGSC0003DMG400003680, PGSC0003DMG400003716, PGSC0003DMG400003731, PGSC0003DMG400003765, PGSC0003DMG400003813, PGSC0003DMG400003834, PGSC0003DMG400003849, PGSC0003DMG400003850, PGSC0003DMG400003926, PGSC0003DMG400004074, PGSC0003DMG400004123, PGSC0003DMG400004162, PGSC0003DMG400004245, PGSC0003DMG400004287, PGSC0003DMG400004314, PGSC0003DMG400004372, PGSC0003DMG400004506, PGSC0003DMG400004691, PGSC0003DMG400004693, PGSC0003DMG400004719, PGSC0003DMG400004842, PGSC0003DMG400004856, PGSC0003DMG400004868, PGSC0003DMG400004900,
PGSC0003DMG400004919, PGSC0003DMG400005041, PGSC0003DMG400005070, PGSC0003DMG400005124, PGSC0003DMG400005140, PGSC0003DMG400005401, PGSC0003DMG400005428, PGSC0003DMG400005491, PGSC0003DMG400005513, PGSC0003DMG400005736, PGSC0003DMG400005746, PGSC0003DMG400005788, PGSC0003DMG400005791, PGSC0003DMG400005833, PGSC0003DMG400005839, PGSC0003DMG400005897, PGSC0003DMG400005946, PGSC0003DMG400005973, PGSC0003DMG400006078, PGSC0003DMG400006169, PGSC0003DMG400006222, PGSC0003DMG400006301, PGSC0003DMG400006304, PGSC0003DMG400006330, PGSC0003DMG400006360,
PGSC0003DMG400006486, PGSC0003DMG400006535, PGSC0003DMG400006632, PGSC0003DMG400006790, PGSC0003DMG400006853, PGSC0003DMG400006862, PGSC0003DMG400006866, PGSC0003DMG400006889, PGSC0003DMG400006928, PGSC0003DMG400006959, PGSC0003DMG400006988, PGSC0003DMG400007094, PGSC0003DMG400007120, PGSC0003DMG400007145, PGSC0003DMG400007174, PGSC0003DMG400007248, PGSC0003DMG400007281, PGSC0003DMG400007338, PGSC0003DMG400007423, PGSC0003DMG400007490, PGSC0003DMG400007493, PGSC0003DMG400007533, PGSC0003DMG400007556, PGSC0003DMG400007576, PGSC0003DMG400007643,
PGSC0003DMG400007713, PGSC0003DMG400007717, PGSC0003DMG400007832, PGSC0003DMG400007884, PGSC0003DMG400007913, PGSC0003DMG400008034, PGSC0003DMG400008048, PGSC0003DMG400008064, PGSC0003DMG400008122, PGSC0003DMG400008164, PGSC0003DMG400008171, PGSC0003DMG400008176, PGSC0003DMG400008220, PGSC0003DMG400008224, PGSC0003DMG400008243, PGSC0003DMG400008266, PGSC0003DMG400008307, PGSC0003DMG400008325, PGSC0003DMG400008372, PGSC0003DMG400008439, PGSC0003DMG400008484, PGSC0003DMG400008502, PGSC0003DMG400008547, PGSC0003DMG400008557, PGSC0003DMG400008566,
PGSC0003DMG400008586, PGSC0003DMG400008616, PGSC0003DMG400008660, PGSC0003DMG400008708, PGSC0003DMG400008740, PGSC0003DMG400008754, PGSC0003DMG400008787, PGSC0003DMG400008822, PGSC0003DMG400008924, PGSC0003DMG400008929, PGSC0003DMG400008969, PGSC0003DMG400009086, PGSC0003DMG400009095, PGSC0003DMG400009125, PGSC0003DMG400009130, PGSC0003DMG400009160, PGSC0003DMG400009211, PGSC0003DMG400009217, PGSC0003DMG400009256, PGSC0003DMG400009282, PGSC0003DMG400009313, PGSC0003DMG400009379, PGSC0003DMG400009383, PGSC0003DMG400009418, PGSC0003DMG400009426,
PGSC0003DMG400009448, PGSC0003DMG400009455, PGSC0003DMG400009482, PGSC0003DMG400009499, PGSC0003DMG400009701, PGSC0003DMG400009767, PGSC0003DMG400009778, PGSC0003DMG400009862, PGSC0003DMG400009905, PGSC0003DMG400009994, PGSC0003DMG400010008, PGSC0003DMG400010065, PGSC0003DMG400010100, PGSC0003DMG400010113, PGSC0003DMG400010152, PGSC0003DMG400010264, PGSC0003DMG400010300, PGSC0003DMG400010302, PGSC0003DMG400010472, PGSC0003DMG400010543, PGSC0003DMG400010629, PGSC0003DMG400010642, PGSC0003DMG400010682, PGSC0003DMG400010696, PGSC0003DMG400010698,
PGSC0003DMG400010705, PGSC0003DMG400010762, PGSC0003DMG400010832, PGSC0003DMG400010844, PGSC0003DMG400010866, PGSC0003DMG400010900, PGSC0003DMG400010941, PGSC0003DMG400010993, PGSC0003DMG400011037, PGSC0003DMG400011071, PGSC0003DMG400011072, PGSC0003DMG400011118, PGSC0003DMG400011126, PGSC0003DMG400011129, PGSC0003DMG400011158, PGSC0003DMG400011207, PGSC0003DMG400011313, PGSC0003DMG400011369, PGSC0003DMG400011384, PGSC0003DMG400011475, PGSC0003DMG400011564, PGSC0003DMG400011596, PGSC0003DMG400011603, PGSC0003DMG400011680, PGSC0003DMG400011708,
PGSC0003DMG400011724, PGSC0003DMG400011739, PGSC0003DMG400011859, PGSC0003DMG400011932, PGSC0003DMG400012064, PGSC0003DMG400012134, PGSC0003DMG400012142, PGSC0003DMG400012217, PGSC0003DMG400012273, PGSC0003DMG400012434, PGSC0003DMG400012451, PGSC0003DMG400012481, PGSC0003DMG400012516, PGSC0003DMG400012571, PGSC0003DMG400012575, PGSC0003DMG400012580, PGSC0003DMG400012593, PGSC0003DMG400012701, PGSC0003DMG400012752, PGSC0003DMG400012767, PGSC0003DMG400012795, PGSC0003DMG400012809, PGSC0003DMG400012947, PGSC0003DMG400012978, PGSC0003DMG400012984,
PGSC0003DMG400013015, PGSC0003DMG400013021, PGSC0003DMG400013100, PGSC0003DMG400013116, PGSC0003DMG400013244, PGSC0003DMG400013268, PGSC0003DMG400013306, PGSC0003DMG400013338, PGSC0003DMG400013367, PGSC0003DMG400013382, PGSC0003DMG400013430, PGSC0003DMG400013442, PGSC0003DMG400013554, PGSC0003DMG400013562, PGSC0003DMG400013567, PGSC0003DMG400013568, PGSC0003DMG400013618, PGSC0003DMG400013644, PGSC0003DMG400013649, PGSC0003DMG400013655, PGSC0003DMG400013763, PGSC0003DMG400013855, PGSC0003DMG400013943, PGSC0003DMG400014136, PGSC0003DMG400014202,
PGSC0003DMG400014213, PGSC0003DMG400014246, PGSC0003DMG400014271, PGSC0003DMG400014297, PGSC0003DMG400014306, PGSC0003DMG400014314, PGSC0003DMG400014430, PGSC0003DMG400014499, PGSC0003DMG400014501, PGSC0003DMG400014590, PGSC0003DMG400014628, PGSC0003DMG400014644, PGSC0003DMG400014666, PGSC0003DMG400014714, PGSC0003DMG400014722, PGSC0003DMG400014755, PGSC0003DMG400014785, PGSC0003DMG400014795, PGSC0003DMG400014807, PGSC0003DMG400014905, PGSC0003DMG400014935, PGSC0003DMG400014977, PGSC0003DMG400014981, PGSC0003DMG400015094, PGSC0003DMG400015136,
PGSC0003DMG400015230, PGSC0003DMG400015236, PGSC0003DMG400015242, PGSC0003DMG400015246, PGSC0003DMG400015249, PGSC0003DMG400015252, PGSC0003DMG400015337, PGSC0003DMG400015372, PGSC0003DMG400015378, PGSC0003DMG400015437, PGSC0003DMG400015490, PGSC0003DMG400015496, PGSC0003DMG400015499, PGSC0003DMG400015561, PGSC0003DMG400015564, PGSC0003DMG400015573, PGSC0003DMG400015595, PGSC0003DMG400015622, PGSC0003DMG400015629, PGSC0003DMG400015643, PGSC0003DMG400015816, PGSC0003DMG400015850, PGSC0003DMG400015883, PGSC0003DMG400016033, PGSC0003DMG400016034,
PGSC0003DMG400016045, PGSC0003DMG400016116, PGSC0003DMG400016131, PGSC0003DMG400016189, PGSC0003DMG400016240, PGSC0003DMG400016250, PGSC0003DMG400016319, PGSC0003DMG400016361, PGSC0003DMG400016375, PGSC0003DMG400016376, PGSC0003DMG400016430, PGSC0003DMG400016447, PGSC0003DMG400016454, PGSC0003DMG400016476, PGSC0003DMG400016527, PGSC0003DMG400016587, PGSC0003DMG400016621, PGSC0003DMG400016654, PGSC0003DMG400016663, PGSC0003DMG400016710, PGSC0003DMG400016811, PGSC0003DMG400016814, PGSC0003DMG400016858, PGSC0003DMG400016964, PGSC0003DMG400017052,
PGSC0003DMG400017256, PGSC0003DMG400017282, PGSC0003DMG400017305, PGSC0003DMG400017308, PGSC0003DMG400017334, PGSC0003DMG400017370, PGSC0003DMG400017389, PGSC0003DMG400017476, PGSC0003DMG400017549, PGSC0003DMG400017653, PGSC0003DMG400017737, PGSC0003DMG400017753, PGSC0003DMG400017762, PGSC0003DMG400017763, PGSC0003DMG400017791, PGSC0003DMG400017870, PGSC0003DMG400017913, PGSC0003DMG400018085, PGSC0003DMG400018206, PGSC0003DMG400018216, PGSC0003DMG400018231, PGSC0003DMG400018365, PGSC0003DMG400018386, PGSC0003DMG400018397, PGSC0003DMG400018413,
PGSC0003DMG400018438, PGSC0003DMG400018474, PGSC0003DMG400018482, PGSC0003DMG400018490, PGSC0003DMG400018537, PGSC0003DMG400018546, PGSC0003DMG400018590, PGSC0003DMG400018632, PGSC0003DMG400018645, PGSC0003DMG400018648, PGSC0003DMG400018670, PGSC0003DMG400018687, PGSC0003DMG400018747, PGSC0003DMG400018752, PGSC0003DMG400018753, PGSC0003DMG400018756, PGSC0003DMG400018839, PGSC0003DMG400018849, PGSC0003DMG400018851, PGSC0003DMG400018857, PGSC0003DMG400018932, PGSC0003DMG400018934, PGSC0003DMG400018942, PGSC0003DMG400018949, PGSC0003DMG400019087,
PGSC0003DMG400019122, PGSC0003DMG400019128, PGSC0003DMG400019169, PGSC0003DMG400019202, PGSC0003DMG400019204, PGSC0003DMG400019231, PGSC0003DMG400019337, PGSC0003DMG400019397, PGSC0003DMG400019446, PGSC0003DMG400019472, PGSC0003DMG400019493, PGSC0003DMG400019532, PGSC0003DMG400019564, PGSC0003DMG400019625, PGSC0003DMG400019641, PGSC0003DMG400019678, PGSC0003DMG400019744, PGSC0003DMG400019835, PGSC0003DMG400020034, PGSC0003DMG400020082, PGSC0003DMG400020211, PGSC0003DMG400020220, PGSC0003DMG400020416, PGSC0003DMG400020427, PGSC0003DMG400020562,
PGSC0003DMG400020625, PGSC0003DMG400020709, PGSC0003DMG400020722, PGSC0003DMG400020759, PGSC0003DMG400020805, PGSC0003DMG400021017, PGSC0003DMG400021105, PGSC0003DMG400021140, PGSC0003DMG400021151, PGSC0003DMG400021152, PGSC0003DMG400021161, PGSC0003DMG400021211, PGSC0003DMG400021344, PGSC0003DMG400021347, PGSC0003DMG400021377, PGSC0003DMG400021512, PGSC0003DMG400021517, PGSC0003DMG400021531, PGSC0003DMG400021551, PGSC0003DMG400021560, PGSC0003DMG400021595, PGSC0003DMG400021643, PGSC0003DMG400021807, PGSC0003DMG400021866, PGSC0003DMG400021880,
PGSC0003DMG400021933, PGSC0003DMG400022103, PGSC0003DMG400022119, PGSC0003DMG400022126, PGSC0003DMG400022188, PGSC0003DMG400022207, PGSC0003DMG400022221, PGSC0003DMG400022319, PGSC0003DMG400022323, PGSC0003DMG400022355, PGSC0003DMG400022396, PGSC0003DMG400022404, PGSC0003DMG400022449, PGSC0003DMG400022507, PGSC0003DMG400022578, PGSC0003DMG400022608, PGSC0003DMG400022701, PGSC0003DMG400022843, PGSC0003DMG400022860, PGSC0003DMG400022888, PGSC0003DMG400022921, PGSC0003DMG400022975, PGSC0003DMG400023085, PGSC0003DMG400023267, PGSC0003DMG400023279,
PGSC0003DMG400023338, PGSC0003DMG400023394, PGSC0003DMG400023493, PGSC0003DMG400023540, PGSC0003DMG400023543, PGSC0003DMG400023565, PGSC0003DMG400023692, PGSC0003DMG400023742, PGSC0003DMG400023758, PGSC0003DMG400023801, PGSC0003DMG400023817, PGSC0003DMG400023854, PGSC0003DMG400023864, PGSC0003DMG400023868, PGSC0003DMG400023907, PGSC0003DMG400023920, PGSC0003DMG400023952, PGSC0003DMG400023973, PGSC0003DMG400024023, PGSC0003DMG400024024, PGSC0003DMG400024113, PGSC0003DMG400024145, PGSC0003DMG400024202, PGSC0003DMG400024264, PGSC0003DMG400024341,
PGSC0003DMG400024349, PGSC0003DMG400024401, PGSC0003DMG400024415, PGSC0003DMG400024487, PGSC0003DMG400024528, PGSC0003DMG400024532, PGSC0003DMG400024559, PGSC0003DMG400024572, PGSC0003DMG400024619, PGSC0003DMG400024652, PGSC0003DMG400024671, PGSC0003DMG400024689, PGSC0003DMG400024706, PGSC0003DMG400024713, PGSC0003DMG400024718, PGSC0003DMG400024740, PGSC0003DMG400024802, PGSC0003DMG400024819, PGSC0003DMG400024825, PGSC0003DMG400024829, PGSC0003DMG400024883, PGSC0003DMG400024895, PGSC0003DMG400024914, PGSC0003DMG400024973, PGSC0003DMG400025001,
PGSC0003DMG400025015, PGSC0003DMG400025027, PGSC0003DMG400025029, PGSC0003DMG400025105, PGSC0003DMG400025112, PGSC0003DMG400025126, PGSC0003DMG400025134, PGSC0003DMG400025165, PGSC0003DMG400025176, PGSC0003DMG400025192, PGSC0003DMG400025219, PGSC0003DMG400025253, PGSC0003DMG400025310, PGSC0003DMG400025373, PGSC0003DMG400025379, PGSC0003DMG400025465, PGSC0003DMG400025513, PGSC0003DMG400025564, PGSC0003DMG400025582, PGSC0003DMG400025621, PGSC0003DMG400025637, PGSC0003DMG400025815, PGSC0003DMG400025867, PGSC0003DMG400025978, PGSC0003DMG400026082,
PGSC0003DMG400026176, PGSC0003DMG400026199, PGSC0003DMG400026233, PGSC0003DMG400026278, PGSC0003DMG400026394, PGSC0003DMG400026410, PGSC0003DMG400026470, PGSC0003DMG400026510, PGSC0003DMG400026592, PGSC0003DMG400026594, PGSC0003DMG400026617, PGSC0003DMG400026724, PGSC0003DMG400026808, PGSC0003DMG400026809, PGSC0003DMG400026867, PGSC0003DMG400026909, PGSC0003DMG400026925, PGSC0003DMG400026946, PGSC0003DMG400026976, PGSC0003DMG400026995, PGSC0003DMG400027045, PGSC0003DMG400027074, PGSC0003DMG400027087, PGSC0003DMG400027130, PGSC0003DMG400027150,
PGSC0003DMG400027180, PGSC0003DMG400027217, PGSC0003DMG400027225, PGSC0003DMG400027234, PGSC0003DMG400027260, PGSC0003DMG400027332, PGSC0003DMG400027418, PGSC0003DMG400027493, PGSC0003DMG400027509, PGSC0003DMG400027780, PGSC0003DMG400027919, PGSC0003DMG400027927, PGSC0003DMG400028015, PGSC0003DMG400028022, PGSC0003DMG400028100, PGSC0003DMG400028130, PGSC0003DMG400028206, PGSC0003DMG400028243, PGSC0003DMG400028346, PGSC0003DMG400028422, PGSC0003DMG400028445, PGSC0003DMG400028460, PGSC0003DMG400028490, PGSC0003DMG400028504, PGSC0003DMG400028599,
PGSC0003DMG400028601, PGSC0003DMG400028619, PGSC0003DMG400028636, PGSC0003DMG400028737, PGSC0003DMG400028819, PGSC0003DMG400028882, PGSC0003DMG400028899, PGSC0003DMG400028923, PGSC0003DMG400028928, PGSC0003DMG400028940, PGSC0003DMG400028976, PGSC0003DMG400029050, PGSC0003DMG400029070, PGSC0003DMG400029094, PGSC0003DMG400029107, PGSC0003DMG400029126, PGSC0003DMG400029280, PGSC0003DMG400029292, PGSC0003DMG400029338, PGSC0003DMG400029342, PGSC0003DMG400029365, PGSC0003DMG400029371, PGSC0003DMG400029374, PGSC0003DMG400029432, PGSC0003DMG400029481,
PGSC0003DMG400029503, PGSC0003DMG400029549, PGSC0003DMG400029708, PGSC0003DMG400029751, PGSC0003DMG400029788, PGSC0003DMG400029822, PGSC0003DMG400029832, PGSC0003DMG400029846, PGSC0003DMG400029868, PGSC0003DMG400029960, PGSC0003DMG400030128, PGSC0003DMG400030170, PGSC0003DMG400030217, PGSC0003DMG400030255, PGSC0003DMG400030258, PGSC0003DMG400030291, PGSC0003DMG400030352, PGSC0003DMG400030380, PGSC0003DMG400030429, PGSC0003DMG400030444, PGSC0003DMG400030460, PGSC0003DMG400030486, PGSC0003DMG400030503, PGSC0003DMG400030533, PGSC0003DMG400030535,
PGSC0003DMG400030656, PGSC0003DMG400030669, PGSC0003DMG400030701, PGSC0003DMG400030719, PGSC0003DMG400030768, PGSC0003DMG400030801, PGSC0003DMG400030956, PGSC0003DMG400031000, PGSC0003DMG400031065, PGSC0003DMG400031087, PGSC0003DMG400031108, PGSC0003DMG400031120, PGSC0003DMG400031159, PGSC0003DMG400031187, PGSC0003DMG400031194, PGSC0003DMG400031226, PGSC0003DMG400031233, PGSC0003DMG400031315, PGSC0003DMG400031349, PGSC0003DMG400031428, PGSC0003DMG400031430, PGSC0003DMG400032132, PGSC0003DMG400032189, PGSC0003DMG400032259, PGSC0003DMG400032494,
PGSC0003DMG400032519, PGSC0003DMG400032521, PGSC0003DMG400032562, PGSC0003DMG400032788, PGSC0003DMG400032808, PGSC0003DMG400032821, PGSC0003DMG400033038, PGSC0003DMG400033052, PGSC0003DMG400033060, PGSC0003DMG400033067, PGSC0003DMG400033079, PGSC0003DMG400033090, PGSC0003DMG400033104, PGSC0003DMG400033602, PGSC0003DMG400033687, PGSC0003DMG400033878, PGSC0003DMG400034325, PGSC0003DMG400034369, PGSC0003DMG400034377, PGSC0003DMG400034428, PGSC0003DMG400034455, PGSC0003DMG400034552, PGSC0003DMG400034664, PGSC0003DMG400034753, PGSC0003DMG400034791,
PGSC0003DMG400034822, PGSC0003DMG400034975, PGSC0003DMG400034980, PGSC0003DMG400035052, PGSC0003DMG400035139, PGSC0003DMG400035320, PGSC0003DMG400035349, PGSC0003DMG400035373, PGSC0003DMG400035404, PGSC0003DMG400035662, PGSC0003DMG400035731, PGSC0003DMG400035738, PGSC0003DMG400035783, PGSC0003DMG400035995, PGSC0003DMG400036018, PGSC0003DMG400036144, PGSC0003DMG400036381, PGSC0003DMG400036393, PGSC0003DMG400036452, PGSC0003DMG400036527, PGSC0003DMG400036567, PGSC0003DMG400036592, PGSC0003DMG400036843, PGSC0003DMG400036893, PGSC0003DMG400036991,
PGSC0003DMG400037201, PGSC0003DMG400037447, PGSC0003DMG400037461, PGSC0003DMG400037559, PGSC0003DMG400037637, PGSC0003DMG400037674, PGSC0003DMG400037694, PGSC0003DMG400037833, PGSC0003DMG400037926, PGSC0003DMG400038103, PGSC0003DMG400038194, PGSC0003DMG400038238, PGSC0003DMG400038289, PGSC0003DMG400038556, PGSC0003DMG400038612, PGSC0003DMG400038640, PGSC0003DMG400038683, PGSC0003DMG400038833, PGSC0003DMG400038907, PGSC0003DMG400038966, PGSC0003DMG400039002, PGSC0003DMG400039124, PGSC0003DMG400039192, PGSC0003DMG400039304, PGSC0003DMG400039748,
PGSC0003DMG400039808, PGSC0003DMG400039824, PGSC0003DMG400039877, PGSC0003DMG400039944, PGSC0003DMG400040155, PGSC0003DMG400040160, PGSC0003DMG400040181, PGSC0003DMG400040206, PGSC0003DMG400040242, PGSC0003DMG400040268, PGSC0003DMG400040363, PGSC0003DMG400040541, PGSC0003DMG400040732, PGSC0003DMG400040817, PGSC0003DMG400040962, PGSC0003DMG400041011, PGSC0003DMG400041176, PGSC0003DMG400041312, PGSC0003DMG400041484, PGSC0003DMG400041513, PGSC0003DMG400041542, PGSC0003DMG400041593, PGSC0003DMG400041671, PGSC0003DMG400042038, PGSC0003DMG400042053,
PGSC0003DMG400042175, PGSC0003DMG400042343, PGSC0003DMG400042485, PGSC0003DMG400042561, PGSC0003DMG400042613, PGSC0003DMG400042622, PGSC0003DMG400042652, PGSC0003DMG400042683, PGSC0003DMG400042702, PGSC0003DMG400042792, PGSC0003DMG400042864, PGSC0003DMG400042905, PGSC0003DMG400043220, PGSC0003DMG400043237, PGSC0003DMG400043316, PGSC0003DMG400043370, PGSC0003DMG400043840, PGSC0003DMG400043903, PGSC0003DMG400043908, PGSC0003DMG400043945, PGSC0003DMG400043970, PGSC0003DMG400044009, PGSC0003DMG400044219, PGSC0003DMG400044236, PGSC0003DMG400044345,
PGSC0003DMG400044503, PGSC0003DMG400044730, PGSC0003DMG400044858, PGSC0003DMG400044988, PGSC0003DMG400045022, PGSC0003DMG400045200, PGSC0003DMG400045264, PGSC0003DMG400045293, PGSC0003DMG400045552, PGSC0003DMG400045639, PGSC0003DMG400045727, PGSC0003DMG400045790, PGSC0003DMG400045791, PGSC0003DMG400045834, PGSC0003DMG400046036, PGSC0003DMG400046044, PGSC0003DMG400046141, PGSC0003DMG400046159, PGSC0003DMG400046393, PGSC0003DMG400046609, PGSC0003DMG400046647, PGSC0003DMG400046671, PGSC0003DMG400046720, PGSC0003DMG400046739, PGSC0003DMG400046793,
PGSC0003DMG400046992, PGSC0003DMG400047122, PGSC0003DMG400047156, PGSC0003DMG400047323, PGSC0003DMG401000007, PGSC0003DMG401002164, PGSC0003DMG401002551, PGSC0003DMG401002888, PGSC0003DMG401003005, PGSC0003DMG401003184, PGSC0003DMG401004120, PGSC0003DMG401004219, PGSC0003DMG401006052, PGSC0003DMG401008136, PGSC0003DMG401008641, PGSC0003DMG401010311, PGSC0003DMG401011204, PGSC0003DMG401011206, PGSC0003DMG401012430, PGSC0003DMG401016146, PGSC0003DMG401016407, PGSC0003DMG401016574, PGSC0003DMG401016626, PGSC0003DMG401018347, PGSC0003DMG401018708,
PGSC0003DMG401018790, PGSC0003DMG401018896, PGSC0003DMG401022285, PGSC0003DMG401022324, PGSC0003DMG401023446, PGSC0003DMG401024871, PGSC0003DMG401024899, PGSC0003DMG401025057, PGSC0003DMG401025733, PGSC0003DMG401026149, PGSC0003DMG401027531, PGSC0003DMG401028328, PGSC0003DMG401028532, PGSC0003DMG401028586, PGSC0003DMG401028917, PGSC0003DMG401028974, PGSC0003DMG401029448, PGSC0003DMG401030350, PGSC0003DMG401030729, PGSC0003DMG401031174, PGSC0003DMG401031484, PGSC0003DMG402000506, PGSC0003DMG402002428, PGSC0003DMG402003720, PGSC0003DMG402004716,
PGSC0003DMG402004850, PGSC0003DMG402005074, PGSC0003DMG402006007, PGSC0003DMG402006315, PGSC0003DMG402007391, PGSC0003DMG402008890, PGSC0003DMG402010311, PGSC0003DMG402012339, PGSC0003DMG402016112, PGSC0003DMG402016407, PGSC0003DMG402016414, PGSC0003DMG402016574, PGSC0003DMG402017626, PGSC0003DMG402018552, PGSC0003DMG402019187, PGSC0003DMG402022401, PGSC0003DMG402023109, PGSC0003DMG402023552, PGSC0003DMG402024702, PGSC0003DMG402024899, PGSC0003DMG402025318, PGSC0003DMG402026202, PGSC0003DMG402026733, PGSC0003DMG402027812, PGSC0003DMG402029299,
PGSC0003DMG402029703, PGSC0003DMG402030736, PGSC0003DMG402031076, PGSC0003DMG402031174, PGSC0003DMG403000428, PGSC0003DMG403003730, PGSC0003DMG403004568, PGSC0003DMG403007406, PGSC0003DMG403012339, PGSC0003DMG403031202, PKIN1, RANGAP2
